Pathway: Sulfur metabolism - Profundibacter amoris
KEGG pathway pamo00920
Organism: Profundibacter amoris (Prokaryotes > Bacteria > Alphaproteobacteria > Profundibacter)
Genes are placed on KEGG's reference pathway by orthology. The organism may not use every step.
Only part of this genome's gene assignments is listed here.
Class: Metabolism > Energy metabolism

Cysteine biosynthesis, serine => cysteine (module M00021, complete in this genome):
Step 1: L-Serine => O-Acetyl-L-serine. L-Serine + Acetyl-CoA <=> O-Acetyl-L-serine + CoA (R00586, EC 2.3.1.30). Catalysed by serine O-acetyltransferase: cysE (BAR1_06400).
Step 2: O-Acetyl-L-serine + Hydrogen sulfide => L-Cysteine. O-Acetyl-L-serine + Hydrogen sulfide <=> L-Cysteine + Acetate (R00897, EC 2.5.1.47). Catalysed by cysteine synthase: cysK (BAR1_06355), BAR1_06875.

Assimilatory sulfate reduction, sulfate => H2S (module M00176, partly present):
Step 1: Sulfate <=> Adenylyl sulfate. ATP + Sulfate <=> Diphosphate + Adenylyl sulfate (R00529, EC 2.7.7.4). Catalysed by sulfate adenylyltransferase: BAR1_13470.
Step 2: Adenylyl sulfate => 3'-Phosphoadenylyl sulfate. Reaction R00509.
Step 3: 3'-Phosphoadenylyl sulfate => Sulfite. Thioredoxin + 3'-Phosphoadenylyl sulfate <=> Thioredoxin disulfide + Sulfite + Adenosine 3',5'-bisphosphate (R02021, EC 1.8.4.8). Catalysed by phosphoadenosine phosphosulfate reductase: BAR1_05350.
Step 4: Sulfite <=> Hydrogen sulfide. Hydrogen sulfide + 3 NADP+ + 3 H2O <=> Sulfite + 3 NADPH + 3 H+ (R00858, EC 1.8.1.2). Catalysed by sulfite reductase (NADPH) flavoprotein alpha-component: BAR1_02700; sulfite reductase (NADPH) hemoprotein beta-component: BAR1_05355.

Dissimilatory sulfate reduction, sulfate => H2S (module M00596, partly present):
Step 1: Sulfate <=> Adenylyl sulfate. Reaction R00529 (BAR1_13470), as in step 1 of module M00176.
Step 2: Adenylyl sulfate <=> Sulfite. Reaction R08553.
Step 3: Sulfite <=> Protein-trisulfide. Protein-trisulfide + NAD+ + 3 H2O <=> Protein dithiol + Sulfite + NADH + H+ (R00861, EC 1.8.1.22). Catalysed by dissimilatory sulfite reductase alpha subunit: dsrA (BAR1_04755); dissimilatory sulfite reductase beta subunit: dsrB (BAR1_04760); dissimilatory sulfite reductase flavoprotein subunit: BAR1_04795.
Step 4: Protein-trisulfide <=> Hydrogen sulfide. Hydrogen sulfide + Protein dithiol + 2 p-Benzoquinone <=> Protein-trisulfide + 2 Hydroquinone (R13227, EC 1.8.5.10). Catalysed by [DsrC]-trisulfide reductase subunit M: BAR1_04785; [DsrC]-trisulfide reductase subunit K: BAR1_04790; [DsrC]-trisulfide reductase subunit J: BAR1_04800; [DsrC]-trisulfide reductase subunit O: BAR1_04805; [DsrC]-trisulfide reductase subunit P: BAR1_04810.

Dimethylsulfoniopropionate (DMSP) degradation, demethylation pathway, DMSP => methanethiol (module M00990, partly present):
Step 1: S,S-Dimethyl-beta-propiothetin => 3-(Methylthio)propanoate. Reaction R10333.
Step 2: 3-(Methylthio)propanoate => 3-(Methylthio)propanoyl-CoA. ATP + 3-(Methylthio)propanoate + CoA <=> AMP + Diphosphate + 3-(Methylthio)propanoyl-CoA (R10820, EC 6.2.1.44). Catalysed by 3-(methylthio)propionyl---CoA ligase: BAR1_01750, BAR1_12740.
Step 3: 3-(Methylthio)propanoyl-CoA => 3-(Methylthio)acryloyl-CoA. 3-(Methylthio)propanoyl-CoA + Acceptor <=> 3-(Methylthio)acryloyl-CoA + Reduced acceptor (R11130, EC 1.3.99.41). Catalysed by 3-(methylsulfanyl)propanoyl-CoA dehydrogenase: BAR1_12705.
Step 4: 3-(Methylthio)acryloyl-CoA => Methanethiol + Acetaldehyde. Reaction R10936.

Further reactions:
  Thiosulfate => Sulfate. Thiosulfate + 5 H2O + 8 Ferricytochrome c <=> 2 Sulfate + 8 Ferrocytochrome c + 10 H+ (R10151). Catalysed by L-cysteine S-thiosulfotransferase: soxA (BAR1_03170); L-cysteine S-thiosulfotransferase: soxX (BAR1_03155); S-sulfosulfanyl-L-cysteine sulfohydrolase: soxB (BAR1_03175); sulfane dehydrogenase subunit SoxC: soxC (BAR1_03180); sulfur-oxidizing protein SoxY: BAR1_01200; sulfur-oxidizing protein SoxZ: soxZ (BAR1_03165); S-disulfanyl-L-cysteine oxidoreductase SoxD: BAR1_03185.
  Hydrogen sulfide => Sulfur. Hydrogen sulfide + 2 Ferricytochrome c <=> Sulfur + 2 Ferrocytochrome c + 2 H+ (R09499, EC 1.8.2.3). Catalysed by cytochrome subunit of sulfide dehydrogenase: BAR1_01785.
  3'-Phosphoadenylyl sulfate => Adenylyl sulfate. 3'-Phosphoadenylyl sulfate + H2O <=> Adenylyl sulfate + Orthophosphate (R00508, EC 3.1.3.7). Catalysed by 3'(2'), 5'-bisphosphate nucleotidase: cysQ (BAR1_15715).
  O-Succinyl-L-homoserine + Hydrogen sulfide => Succinate + L-Homocysteine. O-Succinyl-L-homoserine + Hydrogen sulfide <=> L-Homocysteine + Succinate (R01288, EC 2.5.1.-). Catalysed by O-succinylhomoserine sulfhydrylase: metZ (BAR1_13660).
  Sulfite => Sulfate. Sulfite + Quinone + H2O <=> Sulfate + Hydroquinone (R11487, EC 1.8.5.6). Catalysed by sulfite dehydrogenase (quinone) subunit SoeA: BAR1_03745; sulfite dehydrogenase (quinone) subunit SoeB: BAR1_03740; sulfite dehydrogenase (quinone) subunit SoeC: BAR1_03735.
  Methanethiol => Hydrogen sulfide. Methanethiol + Oxygen + H2O <=> Hydrogen sulfide + Formaldehyde + Hydrogen peroxide (R01851, EC 1.8.3.4). Catalysed by methanethiol oxidase: BAR1_06805.
  Thiosulfate => Sulfite. Thiosulfate + Cyanide ion <=> Sulfite + Thiocyanate (R01931, EC 2.8.1.1). Catalysed by thiosulfate/3-mercaptopyruvate sulfurtransferase: BAR1_00965.
  Tetrathionate => Thiosulfate. Tetrathionate + 2 e- <=> 2 Thiosulfate (R10150). Catalysed by tetrathionate reductase subunit A: ttrA (BAR1_12070); tetrathionate reductase subunit B: BAR1_12080; tetrathionate reductase subunit C: BAR1_12075.
  L-Homoserine => O-Succinyl-L-homoserine. Succinyl-CoA + L-Homoserine <=> CoA + O-Succinyl-L-homoserine (R01777, EC 2.3.1.46). Catalysed by homoserine O-succinyltransferase/O-acetyltransferase: BAR1_08310.
  Trithionate + HO- + NAD+ + 2 H2O <=> 3 HSO3- + NADH + H+ (R00295, EC 1.8.1.22). Catalysed by dissimilatory sulfite reductase alpha subunit: dsrA; dissimilatory sulfite reductase beta subunit: dsrB; dissimilatory sulfite reductase flavoprotein subunit: BAR1_04795.

Modules complete in this genome:
  Cysteine biosynthesis, serine => cysteine (M00021)
  Sulfur oxidation, SOX system, thiosulfate => sulfate (M00595)
